Organism: Buteo japonicus. Proteins placed by automatic annotation (unreviewed entries).

Member: protein xylosyltransferase (EC 2.4.2.26). Genes: ENSBJAG00000012421.1 (A0A8C0BNF0), ENSBJAG00000015190.1 (A0A8C0BZZ4)
  L-seryl-[protein] + UDP-alpha-D-xylose = 3-O-(beta-D-xylosyl)-L-seryl-[protein] + UDP + H(+) [RHEA:50192]

Pathway: chondroitin sulfate biosynthesis (glycan metabolism) in Buteo japonicus.
